MapMan bin: Cellular respiration > tricarboxylic acid cycle > succinate dehydrogenase complex
Species: Arabidopsis thaliana
Database: MapMan bin assignment (Mercator4 X4, Ensembl Plants 39)
Identifier: 2.3.6
Parent bin: Cellular respiration > tricarboxylic acid cycle
Child terms with annotated genes: Cellular respiration > tricarboxylic acid cycle > succinate dehydrogenase complex > SDH1-type flavoprotein component (1); Cellular respiration > tricarboxylic acid cycle > succinate dehydrogenase complex > SDH2-type iron-sulphur component (3); Cellular respiration > tricarboxylic acid cycle > succinate dehydrogenase complex > SDH3-type membrane-anchor component (2); Cellular respiration > tricarboxylic acid cycle > succinate dehydrogenase complex > SDH4-type membrane-anchor component (1); Cellular respiration > tricarboxylic acid cycle > succinate dehydrogenase complex > SDH5-type component (1); Cellular respiration > tricarboxylic acid cycle > succinate dehydrogenase complex > SDH6-type component (1); Cellular respiration > tricarboxylic acid cycle > succinate dehydrogenase complex > SDH7-type component (1); Cellular respiration > tricarboxylic acid cycle > succinate dehydrogenase complex > SDH8-type component (1)

Cellular respiration > tricarboxylic acid cycle > succinate dehydrogenase complex > SDH1-type flavoprotein component (1):
- SDH1-2 (succinate dehydrogenase 1-2)

Cellular respiration > tricarboxylic acid cycle > succinate dehydrogenase complex > SDH2-type iron-sulphur component (3):
SDH2-3, SDH2-1, SDH2-2

Cellular respiration > tricarboxylic acid cycle > succinate dehydrogenase complex > SDH3-type membrane-anchor component (2):
SDH3-1 SDH3-2

Cellular respiration > tricarboxylic acid cycle > succinate dehydrogenase complex > SDH4-type membrane-anchor component (1):
- SDH4 (succinate dehydrogenase subunit 4)

Cellular respiration > tricarboxylic acid cycle > succinate dehydrogenase complex > SDH5-type component (1):
- SDH5 (succinate dehydrogenase 5)

Cellular respiration > tricarboxylic acid cycle > succinate dehydrogenase complex > SDH6-type component (1):
- SDH6 (succinate dehydrogenase subunit)

Cellular respiration > tricarboxylic acid cycle > succinate dehydrogenase complex > SDH7-type component (1):
SDH7

Cellular respiration > tricarboxylic acid cycle > succinate dehydrogenase complex > SDH8-type component (1):
SDH8
